Pathway: Protein processing in endoplasmic reticulum - Coniophora puteana
KEGG pathway cput04141
Organism: Coniophora puteana (Eukaryotes > Fungi > Basidiomycetes > Agaricomycetes)
Derived from the reference map by orthology, which does not show that the pathway is active here.
Class: Genetic Information Processing > Folding, sorting and degradation

The endoplasmic reticulum (ER) is a subcellular organelle where proteins are folded with the help of lumenal chaperones. Newly synthesized peptides enter the ER via the sec61 pore and are glycosylated. Correctly folded proteins are packaged into transport vesicles that shuttle them to the Golgi complex. Misfolded proteins are retained within the ER lumen in complex with molecular chaperones. Proteins that are terminally misfolded bind to BiP and are directed toward degradation through the proteasome in a process called ER-associated degradation (ERAD). Accumulation of misfolded proteins in the ER causes ER stress and activates a signaling pathway called the unfolded protein response (UPR). In certain severe situations, however, the protective mechanisms activated by the UPR are not sufficient to restore normal ER function and cells die by apoptosis.

Interactions and regulation (reference wiring, genes placed by orthology)
- CONPUDRAFT_81020 [SEC13]/CONPUDRAFT_140531 [SEC31] binds CONPUDRAFT_127721 [SEC23]/CONPUDRAFT_108653 [SEC24]/CONPUDRAFT_60506 [SEC24] and CONPUDRAFT_149939 [SAR1].
- CONPUDRAFT_153085 [PREB] activates CONPUDRAFT_149939 [SAR1].
- CONPUDRAFT_63674 [BCAP31] binds CONPUDRAFT_154904 [SEC61A]/CONPUDRAFT_85326 [SEC61B]/CONPUDRAFT_149076 [SEC61G].
- CONPUDRAFT_159317 [UBXN1_4]/CONPUDRAFT_62040 [NSFL1C] binds CONPUDRAFT_85502 [VCP]/CONPUDRAFT_140215 [VCP].
- CONPUDRAFT_45829 [NPLOC4] binds CONPUDRAFT_85502 [VCP]/CONPUDRAFT_140215 [VCP] and CONPUDRAFT_97747 [UFD1].

Genes
- CONPUDRAFT_154904: SecY protein [K10956]
- CONPUDRAFT_85326: Pre protein translocase Sec Sec61-beta subunit [K09481]
- CONPUDRAFT_149076: protein translocase SEC6 [K07342]
- CONPUDRAFT_108451: translocation protein [K12275]
- CONPUDRAFT_102704: translocation protein sec63 [K09540]
- CONPUDRAFT_139561: oligosaccharyltransferase alpha subunit [K12666]
- CONPUDRAFT_127967: oligosaccharyl transferase delta subunit [K12667]
- CONPUDRAFT_81956: defender against death DAD protein [K12668]
- CONPUDRAFT_48730: oligosaccharyl transferase beta subunit [K12670]
- CONPUDRAFT_85444: glycosyltransferase family 66 protein [K07151; EC 2.4.99.18]
- CONPUDRAFT_47986: glycoside hydrolase family 63 protein [K01228; EC 3.2.1.106]
- CONPUDRAFT_168568: actin-like ATPase domain-containing protein [K09486]
- CONPUDRAFT_160186: HSP70-domain-containing protein [K09490; EC 5.6.1.10]
- CONPUDRAFT_144899: HSP70-domain-containing protein [K09490; EC 5.6.1.10]
- CONPUDRAFT_157847: heat shock protein 70 [K09490; EC 5.6.1.10]
- CONPUDRAFT_167245: HSP70-domain-containing protein [K09490; EC 5.6.1.10]
- CONPUDRAFT_122162: hypothetical protein [K09523]
- CONPUDRAFT_51056: DnaJ-domain-containing protein [K14002]
- CONPUDRAFT_130453: cation-transporting ATPase [K09487]
- CONPUDRAFT_105541: glycoside hydrolase family 31 protein [K05546; EC 3.2.1.207]
- CONPUDRAFT_164812: hypothetical protein [K08288]
- CONPUDRAFT_44846: Calreticulin-domain-containing protein [K08054]
- CONPUDRAFT_107202: glycoside hydrolase family 47 protein [K01230; EC 3.2.1.113]
- CONPUDRAFT_109018: glycoside hydrolase family 47 protein [K01230; EC 3.2.1.113]
- CONPUDRAFT_138678: glycoside hydrolase family 47 protein [K01230; EC 3.2.1.113]
- CONPUDRAFT_140388: glycoside hydrolase family 47 protein [K01230; EC 3.2.1.113]
- CONPUDRAFT_82369: glycoside hydrolase family 47 protein [K01230; EC 3.2.1.113]
- CONPUDRAFT_96550: glycoside hydrolase family 47 protein [K23741; EC 3.2.1.209]
- CONPUDRAFT_137692: hypothetical protein [K10082]
- CONPUDRAFT_153085: hypothetical protein [K14003]
- CONPUDRAFT_149939: ARF SAR [K07953; EC 3.6.5.-]
- CONPUDRAFT_81020: WD40 repeat-like protein [K14004]
- CONPUDRAFT_140531: WD40 repeat-like protein [K14005]
- CONPUDRAFT_127721: copii coat protein [K14006]
- CONPUDRAFT_108653: hypothetical protein [K14007]
- CONPUDRAFT_60506: CPII coat sec24 protein [K14007]
- CONPUDRAFT_61207: glycosyltransferase family 24 protein [K11718; EC 2.4.1.-]
- CONPUDRAFT_72628: glycoside hydrolase family 47 protein [K10084]
- CONPUDRAFT_168731: disulfide isomerase [K09580; EC 5.3.4.1]
- CONPUDRAFT_85443: thioredoxin-like protein [K09584; EC 5.3.4.1]
- CONPUDRAFT_80674: protein disulfide isomerase [K09584; EC 5.3.4.1]
- CONPUDRAFT_81600: thioredoxin-domain-containing protein [K13996; EC 5.3.4.1]
- CONPUDRAFT_47616: hypothetical protein [K10088]
- CONPUDRAFT_63674: endoplasmic reticulum protein [K14009]
- CONPUDRAFT_55288: Der1-like protein [K13989]
- CONPUDRAFT_159317: hypothetical protein [K24348]
- CONPUDRAFT_62040: SEP-domain-containing protein [K14012]
- CONPUDRAFT_85502: AAA ATPase [K13525]
- CONPUDRAFT_140215: AAA-domain-containing protein [K13525]
- CONPUDRAFT_45829: polyubiquitin-tagged protein recognition complex, Npl4 component [K14015]
- CONPUDRAFT_97747: UFD1-domain-containing protein [K14016]
- CONPUDRAFT_79684: heat shock protein 70 [K03283]
- CONPUDRAFT_47896: heat shock protein HSS1 [K03283]
- CONPUDRAFT_65399: actin-like ATPase domain-containing protein [K03283]
- CONPUDRAFT_87768: hypothetical protein [K09503]
- CONPUDRAFT_135746: DnaJ-domain-containing protein [K09503]
- CONPUDRAFT_127499: DnaJ-domain-containing protein [K09518]
- CONPUDRAFT_87552: heat-shock protein 90 [K04079]
- CONPUDRAFT_63312: Fes1-domain-containing protein [K09562]
- CONPUDRAFT_158417: HSP20-like chaperone [K13993]
- CONPUDRAFT_168942: HSP20-like chaperone [K13993]
- CONPUDRAFT_139755: small heat shock protein [K13993]
- CONPUDRAFT_84979: HSP20-like chaperone [K13993]
- CONPUDRAFT_84984: small heat shock protein [K13993]
- CONPUDRAFT_64705: HSP20-like chaperone [K13993]
- CONPUDRAFT_113320: hypothetical protein [K13993]
- CONPUDRAFT_83158: HSP20-like chaperone [K13993]
- CONPUDRAFT_79626: phospholipase A-2-activating protein [K14018]
- CONPUDRAFT_163894: UV excision repair protein Rad23 [K10839]
- CONPUDRAFT_116729: hypothetical protein [K04523]
- CONPUDRAFT_121447: Josephin-domain-containing protein [K11863; EC 3.4.22.-]
- CONPUDRAFT_55967: hypothetical protein [K10597; EC 2.3.2.27]
- CONPUDRAFT_84010: eukaryotic translation initiation factor 2 subunit alpha [K03237]
- CONPUDRAFT_147066: hypothetical protein [K07765; EC 3.4.24.85]
- CONPUDRAFT_125909: hypothetical protein [K08852; EC 2.7.11.1, 3.1.26.-]
- CONPUDRAFT_126735: hypothetical protein [K10661; EC 2.3.2.27]
- CONPUDRAFT_162499: UBC-like protein [K10578; EC 2.3.2.23]
- CONPUDRAFT_126562: UBC-like protein [K04554; EC 2.3.2.23]
- CONPUDRAFT_84637: ubiquitin conjugating enzyme [K10575; EC 2.3.2.23]
- CONPUDRAFT_139944: hypothetical protein [K14022]
- CONPUDRAFT_101339: hypothetical protein [K10601; EC 2.3.2.27]
- CONPUDRAFT_82815: HCP-like protein [K14026]
- CONPUDRAFT_61262: ubiquitin-conjugating enzyme [K06689; EC 2.3.2.23]
- CONPUDRAFT_106740: RING/U-box [K03868; EC 2.3.2.32]
- CONPUDRAFT_79677: E3 ubiquitin ligase SCF complex Skp subunit [K03094]
